Pathway: Nitrogen metabolism - Streptomyces halobius
KEGG pathway shau00910
Organism: Streptomyces halobius (Prokaryotes > Bacteria > Actinomycetota > Streptomyces)
Genes are placed on KEGG's reference pathway by orthology. The organism may not use every step.
Only part of this genome's gene assignments is listed here.
Class: Metabolism > Energy metabolism

The biological process of the nitrogen cycle is a complex interplay among different microorganisms catalyzing different reactions, where nitrogen is found in various oxidation states ranging from +5 in nitrate to -3 in ammonia. The core nitrogen cycle involves four reduction pathways and two oxidation pathways. Nitrogen fixation is the process of reducing atmospheric molecular nitrogen to ammonia, a biologically useful reduced form incorporated into amino acids and other vital compounds. The ability of fixing atmospheric nitrogen by the nitrogenase enzyme complex is present in restricted prokaryotes (diazotrophs). The other reduction pathways are assimilatory nitrate reduction and dissimilatory nitrate reduction both for conversion to ammonia, and denitrification. Denitrification is a respiration in which nitrate or nitrite is reduced as a terminal electron acceptor under low oxygen or anoxic conditions, producing gaseous nitrogen compounds (N2, NO and N2O) to the atmosphere. The two oxidation pathways are nitrification and anaerobic ammonium oxidation (anammox). Nitrification is the oxidation of ammonia (NH3) with oxygen into nitrite followed by the oxidation of nitrite into nitrate. The first step is performed by ammonia-oxidizing microorganisms (e.g., Nitrosomonas and Nitrosococcus) and the second step by nitrite-oxidizing microorganisms (e.g., Nitrobacter). Anammox is a biochemical process of oxidizing ammonium (NH4+) into dinitrogen gas (N2) using nitrite as an electron acceptor. It occurs in the anammoxosome, a membrane bound compartment inside the cytoplasm, of anammox bacteria (e.g., Planctomycetes).

Dissimilatory nitrate reduction, nitrate => ammonia (module M00530, partly present):
Step 1: Nitrate <=> Nitrite. Nitrite + Acceptor + H2O <=> Nitrate + Reduced acceptor (R00798, EC 1.7.99.-). Catalysed by assimilatory nitrate reductase electron transfer subunit: K9S39_29855.
Step 2: Nitrite => Ammonia. Ammonia + 3 NAD+ + 2 H2O <=> Nitrite + 3 NADH + 3 H+ (R00787, EC 1.7.1.15). Catalysed by nitrite reductase (NADH) large subunit: nirB (K9S39_29850); nitrite reductase (NADH) small subunit: nirD (K9S39_29845).

Further reactions:
- Ammonia => L-Glutamine. ATP + L-Glutamate + Ammonia <=> ADP + Orthophosphate + L-Glutamine (R00253, EC 6.3.1.2). Catalysed by glutamine synthetase: K9S39_07625, K9S39_09330, K9S39_31815, K9S39_31935, glnA (K9S39_32095), K9S39_35080.
- L-Glutamate <=> Ammonia. L-Glutamate + NADP+ + H2O <=> 2-Oxoglutarate + Ammonia + NADPH + H+ (R00248, EC 1.4.1.13). Catalysed by glutamate synthase (NADPH) large chain: gltB (K9S39_32965).
- L-Glutamine => L-Glutamate. 2 L-Glutamate + NADP+ <=> L-Glutamine + 2-Oxoglutarate + NADPH + H+ (R00114, EC 1.4.1.13). Catalysed by glutamate synthase (NADPH) large chain: gltB.
- HCO3- + Cyanate => Carbamate. Cyanate + H+ + HCO3- <=> CO2 + Carbamate (R03546, EC 4.2.1.104). Catalysed by cyanate lyase: cynS (K9S39_09485).
